Organism: Penicillium roqueforti FM164. Proteins placed by automatic annotation (unreviewed entries).

Member: trimethyllysine dioxygenase (EC 1.14.11.8). Genes: cbs-1 (PROQFM164_S03g001822, W6QF36)
  N(6),N(6),N(6)-trimethyl-L-lysine + 2-oxoglutarate + O2 = (3S)-3-hydroxy-N(6),N(6),N(6)-trimethyl-L-lysine + succinate + CO2 [RHEA:14181]

Pathway: carnitine biosynthesis (amine and polyamine biosynthesis) in Penicillium roqueforti FM164.
